Gut microbiome atlas model msp_0967: Methane metabolism
Organism: unclassified Sutterella (metagenomic species pangenome msp_0967)
3 reactions.
The model file names no subsystems; reactions are grouped by the subsystem or pathway that their identifiers have in BiGG, VMH, KEGG or MetaCyc, so a group may be only a fragment of its pathway.

1. Formate:NADP+ oxidoreductase (rxn00103), EC 1.2.1.43
   NADP + Formate -> NADPH + CO2  (cytosol)

2. D-Fructose-1,6-bisphosphate 1-phosphohydrolase (rxn00549), EC 3.1.3.11
   H2O + D-fructose-1,6-bisphosphate -> Phosphate + H+ + D-fructose-6-phosphate  (cytosol)

3. D-Fructose-1,6-bisphosphate D-glyceraldehyde-3-phosphate-lyase (rxn00786), EC 4.1.2.13
   D-fructose-1,6-bisphosphate <-> Glycerone-phosphate + Glyceraldehyde3-phosphate  (cytosol)